Organism: Castanea mollissima
Source: PlantRegMap

Genes with the motif in their promoter (671):
g12628, g380, maker-scaffold03827-augustus-gene-0.17, g46768, maker-scaffold00396-augustus-gene-0.30, g43270, g50288, g30836, g14922, g5829, g6176, g13535, augustus_masked-scaffold11547-abinit-gene-0.2, g71586, g64933, g54024, g1624, maker-scaffold04344-augustus-gene-0.9, augustus_masked-scaffold05755-abinit-gene-0.4, g30671, g5454, g54906, g15105, maker-scaffold04469-snap-gene-0.19, g60303,
augustus_masked-scaffold03333-abinit-gene-0.1, g22430, snap_masked-scaffold00045-abinit-gene-1.50, g78090, g71806, g62740, maker-scaffold07168-snap-gene-0.10, g6810, maker-scaffold00159-augustus-gene-1.21, g80078, g62794, g63343, g77388, g28735, g77022, augustus_masked-scaffold26143-abinit-gene-0.0, g43634, g52908, g66596, g72209, g57766, g13439, g22046, g27768, g19175,
g80268, augustus_masked-scaffold21166-abinit-gene-0.0, maker-scaffold03849-augustus-gene-0.22, augustus_masked-scaffold02965-abinit-gene-0.4, g67264, augustus_masked-scaffold01229-abinit-gene-0.4, g1165, g74926, augustus_masked-scaffold21075-abinit-gene-0.0, g55086, g30359, g49010, g75867, g26896, g10529, maker-scaffold15698-snap-gene-0.0, g38121, g10060, g8944, g52003, g63708, g75125, maker-scaffold18602-augustus-gene-0.5, g18799, g25380,
g47671, g35914, g26000, g5021, g35757, g73914, augustus_masked-scaffold31283-abinit-gene-0.0, snap_masked-scaffold22235-abinit-gene-0.4, maker-scaffold07034-snap-gene-0.26, g23173, g71703, g62673, g12621, maker-scaffold02213-snap-gene-0.34, g4451, augustus_masked-scaffold19394-abinit-gene-0.2, maker-scaffold02070-snap-gene-0.33, g22451, snap_masked-scaffold00102-abinit-gene-0.7, g17332, g9733, g51716, g25437, g27018, maker-scaffold02763-snap-gene-0.20,
g76968, augustus_masked-scaffold01161-abinit-gene-0.4, g75335, g29480, maker-scaffold09096-augustus-gene-0.12, g29055, g27398, g3286, maker-scaffold03404-snap-gene-0.34, g38959, g26420, g57006, g62875, augustus_masked-scaffold06184-abinit-gene-0.1, augustus_masked-scaffold05134-abinit-gene-0.4, g14509, maker-scaffold02357-snap-gene-0.29, augustus_masked-scaffold02508-abinit-gene-0.3, g9586, g19218, g3444, maker-scaffold16040-snap-gene-0.7, maker-scaffold08276-snap-gene-0.20, g11395, g54792,
maker-scaffold02530-snap-gene-0.34, g28099, g52004, g6826, g493, g55660, g9079, g35997, g16269, g34530, g20291, g4348, g76112, g17117, g9735, g10528, g3960, g10847, g428, g11568, g48025, g18393, g53118, g50587, g52091,
g19026, g71196, g46762, g49315, g44507, augustus_masked-scaffold20369-abinit-gene-0.1, maker-scaffold13391-snap-gene-0.9, augustus_masked-scaffold01621-abinit-gene-0.11, augustus_masked-scaffold00932-abinit-gene-0.22, g37699, g6175, g4886, g5996, g47695, maker-scaffold10456-augustus-gene-0.11, g3709, g63212, g24310, g23351, maker-scaffold00002-augustus-gene-1.34, maker-scaffold00293-snap-gene-0.38, augustus_masked-scaffold01540-abinit-gene-0.4, g29793, g72353, augustus_masked-scaffold04500-abinit-gene-0.1,
maker-scaffold08655-snap-gene-0.5, g70439, g42174, maker-scaffold03561-augustus-gene-0.17, g36842, g1609, g75866, g2732, g31517, g72270, g7105, g49012, g8613, g63288, g5765, g69577, maker-scaffold11231-snap-gene-0.2, g74680, g3842, g31322, maker-scaffold02693-snap-gene-0.34, maker-scaffold13824-snap-gene-0.10, g69933, g67097, g51027,
g67081, g58757, g4401, augustus_masked-scaffold01484-abinit-gene-0.3, g30786, g28118, g49587, snap_masked-scaffold21249-abinit-gene-0.6, maker-scaffold00615-snap-gene-0.59, g15205, g71756, g37115, augustus_masked-scaffold06933-abinit-gene-0.1, g32175, g56178, g74550, g6343, g74885, maker-scaffold01856-augustus-gene-0.26, g45331, maker-scaffold09482-snap-gene-0.6, g4452, augustus_masked-scaffold04444-abinit-gene-0.9, g55122, g56777,
g27498, g3342, maker-scaffold01047-augustus-gene-0.41, maker-scaffold09783-snap-gene-0.9, g18120, g40771, augustus_masked-scaffold02960-abinit-gene-0.1, g34825, g68343, g28242, g5633, g19887, g13564, augustus_masked-scaffold03435-abinit-gene-0.2, maker-scaffold03471-augustus-gene-0.17, g71640, g72630, g5882, g41041, maker-scaffold06914-snap-gene-0.15, g52672, maker-scaffold03462-augustus-gene-0.15, maker-scaffold01385-augustus-gene-0.29, g3114, g37568,
g33871, g58150, g61615, g1700, g29024, g43044, g76586, augustus_masked-scaffold34683-abinit-gene-0.0, g66137, g12946, g48606, g7802, g19174, g60779, maker-scaffold08761-snap-gene-0.14, g65925, maker-scaffold00483-snap-gene-0.33, g43965, g35996, g15353, g51862, maker-scaffold11088-augustus-gene-0.4, maker-scaffold04375-snap-gene-0.19, maker-scaffold13325-augustus-gene-0.6, g21009,
g2064, g18507, g66908, augustus_masked-scaffold04368-abinit-gene-0.3, maker-scaffold01361-augustus-gene-0.25, g50481, g23837, g20905, augustus_masked-scaffold14649-abinit-gene-0.0, g71005, g21416, g2037, maker-scaffold02167-snap-gene-0.21, maker-scaffold00334-snap-gene-1.25, maker-scaffold01190-snap-gene-0.35, g59128, snap_masked-scaffold00298-abinit-gene-0.30, g49898, maker-scaffold02544-snap-gene-0.22, g10604, g17213, g24283, g37774, g26512, snap_masked-scaffold15149-abinit-gene-0.3,
maker-scaffold07614-augustus-gene-0.14, snap_masked-scaffold00050-abinit-gene-1.45, g78631, g23070, g531, g55712, g8362, maker-scaffold07411-augustus-gene-0.8, g43844, g71243, g45467, g17167, g61748, maker-scaffold03570-augustus-gene-0.12, g48595, g51106, maker-scaffold04480-snap-gene-0.14, augustus_masked-scaffold23572-abinit-gene-0.1, g48250, g5631, maker-scaffold04855-snap-gene-0.15, maker-scaffold00394-augustus-gene-0.35, g28240, g11191, maker-scaffold04261-snap-gene-0.11,
g53692, g59059, g30166, g59809, maker-scaffold01214-snap-gene-0.38, augustus_masked-scaffold25247-abinit-gene-0.1, g55927, g12785, g21981, g18060, maker-scaffold02335-snap-gene-0.30, g71513, g62579, g2461, maker-scaffold24417-snap-gene-0.4, g28101, g12965, maker-scaffold03223-snap-gene-0.19, maker-scaffold00407-snap-gene-1.26, augustus_masked-scaffold07205-abinit-gene-0.2, augustus_masked-scaffold09458-abinit-gene-0.0, augustus_masked-scaffold24373-abinit-gene-0.1, g21028, g52923, g23817,
maker-scaffold03430-augustus-gene-0.30, maker-scaffold06028-augustus-gene-0.5, maker-scaffold00323-snap-gene-1.18, maker-scaffold00100-augustus-gene-0.33, g55858, g24738, g33565, maker-scaffold01744-snap-gene-0.38, g32371, g27530, g75816, maker-scaffold15163-augustus-gene-0.3, g38711, g46431, g30121, augustus_masked-scaffold32267-abinit-gene-0.1, g68952, augustus_masked-scaffold15374-abinit-gene-0.0, maker-scaffold00585-snap-gene-1.8, g34849, g17267, maker-scaffold08046-snap-gene-0.9, g12782, g10527, g17677,
maker-scaffold01095-augustus-gene-0.37, g79499, g64973, augustus_masked-scaffold18289-abinit-gene-0.0, g32186, maker-scaffold01577-snap-gene-0.45, g32677, g38349, g59248, maker-scaffold13770-augustus-gene-0.5, maker-scaffold00832-snap-gene-0.68, g79037, g33423, maker-scaffold05028-augustus-gene-0.12, augustus_masked-scaffold03346-abinit-gene-0.7, g71388, g53484, g2321, g63402, g9296, g39754, g63376, g70762, g53295, snap_masked-scaffold10379-abinit-gene-0.3,
g33234, g44782, g33530, g34796, g49922, maker-scaffold01273-snap-gene-0.34, g33540, g23128, g16605, maker-scaffold04724-snap-gene-0.22, g39086, g15000, g26128, maker-scaffold00346-snap-gene-0.53, g30719, maker-scaffold09587-snap-gene-0.7, maker-scaffold14464-snap-gene-0.6, g59597, maker-scaffold00043-augustus-gene-2.10, g76798, g2354, g72674, g80087, g18862, maker-scaffold18698-snap-gene-0.4,
g19370, augustus_masked-scaffold07419-abinit-gene-0.3, g40407, snap_masked-scaffold00150-abinit-gene-0.19, maker-scaffold01734-snap-gene-0.28, maker-scaffold03280-augustus-gene-0.37, g23966, maker-scaffold00036-augustus-gene-1.34, g41351, snap_masked-scaffold05995-abinit-gene-0.10, g47898, maker-scaffold05290-snap-gene-0.24, g59384, g22429, maker-scaffold07811-snap-gene-0.8, maker-scaffold03580-augustus-gene-0.25, maker-scaffold02658-snap-gene-0.27, g75469, g50289, g20982, g24079, g76664, g11638, g1001, maker-scaffold01594-augustus-gene-0.19,
maker-scaffold04142-snap-gene-0.16, g60381, augustus_masked-scaffold22235-abinit-gene-0.3, augustus_masked-scaffold02995-abinit-gene-0.4, g17625, g57800, g18430, g57416, g25831, g42095, g57796, g50108, g67840, maker-scaffold00191-augustus-gene-0.23, g69344, maker-scaffold11271-snap-gene-0.24, g31418, g39174, maker-scaffold10072-augustus-gene-0.5, maker-scaffold13072-snap-gene-0.5, maker-scaffold01467-augustus-gene-0.52, g17676, g40714, snap_masked-scaffold02641-abinit-gene-0.10, g58081,
g51717, augustus_masked-scaffold08353-abinit-gene-0.0, g54243, g4855, maker-scaffold01867-snap-gene-0.34, g4930, g59127, maker-scaffold00978-augustus-gene-0.43, g63374, g54333, g66160, g5104, augustus_masked-scaffold04465-abinit-gene-0.0, g4863, g52568, g73270, maker-scaffold04957-augustus-gene-0.18, maker-scaffold06375-snap-gene-0.19, g46274, g19634, g31636, maker-scaffold02609-augustus-gene-0.20, g27949, g2460, snap_masked-scaffold07074-abinit-gene-0.7,
g28203, g52815, g17311, augustus_masked-scaffold00538-abinit-gene-0.3, snap_masked-scaffold01621-abinit-gene-0.33, g9276, g4891, g71901, g32141, maker-scaffold07630-augustus-gene-0.9, maker-scaffold01604-augustus-gene-0.31, g70263, g55276, g9245, g30331, g60380, maker-scaffold10824-augustus-gene-0.13, g29664, g17137, g38643, g9277, g42480, g45379, g61, g32783,
augustus_masked-scaffold02282-abinit-gene-0.0, g46484, g499, maker-scaffold03684-snap-gene-0.18, g47262, g57652, maker-scaffold03725-augustus-gene-0.14, g66005, maker-scaffold34895-augustus-gene-0.2, g8938, g43132, g64584, g2157, maker-scaffold14033-augustus-gene-0.3, g49899, g11296, g3768, g21499, g20974, maker-scaffold07020-snap-gene-0.8, g9734, g39308, maker-scaffold02623-augustus-gene-0.25, maker-scaffold04038-augustus-gene-0.6, g26421,
augustus_masked-scaffold11067-abinit-gene-0.0, g7975, g79672, snap_masked-scaffold03983-abinit-gene-0.15, maker-scaffold01283-augustus-gene-0.22, g40058, g25591, g42848, g2058, g5301, g15703, augustus_masked-scaffold00590-abinit-gene-0.10, g1175, g45111, g5632, g60764, g67690, g79866, g41966, g51099, maker-scaffold08930-augustus-gene-0.15, g15132, g74549, g67689, maker-scaffold02015-snap-gene-0.32,
maker-scaffold12892-augustus-gene-0.10, maker-scaffold02269-snap-gene-0.33, maker-scaffold00174-snap-gene-0.43, g23903, augustus_masked-scaffold01145-abinit-gene-0.2, maker-scaffold04782-snap-gene-0.25, g1309, augustus_masked-scaffold40360-abinit-gene-0.1, g61430, snap_masked-scaffold02908-abinit-gene-0.12, g36674, snap_masked-scaffold04903-abinit-gene-0.8, g20454, maker-scaffold02305-snap-gene-0.41, g76346, g21598, g59861, g65619, g55612, maker-scaffold00165-augustus-gene-0.23, g59803, g17866, g78266, g60473, g73551,
maker-scaffold20757-snap-gene-0.7, g37400, g4403, g58313, g17682, maker-scaffold00017-augustus-gene-0.34, augustus_masked-scaffold03622-abinit-gene-0.1, g68102, g19888, maker-scaffold00807-snap-gene-0.27, g30648, g31331, g16017, augustus_masked-scaffold10668-abinit-gene-0.0, augustus_masked-scaffold12702-abinit-gene-0.0, g62504, maker-scaffold00017-snap-gene-2.30, maker-scaffold07974-augustus-gene-0.6, g9342, g21466, maker-scaffold05549-augustus-gene-0.15, g16953, g53676, g35314, g26779,
augustus_masked-scaffold33156-abinit-gene-0.1, g28513, g4388, maker-scaffold00257-snap-gene-0.45, g3415, g44760, g29363, g59862, maker-scaffold03700-snap-gene-0.23, maker-scaffold00078-augustus-gene-1.45, g56249, g9196, g24732, augustus_masked-scaffold03435-abinit-gene-0.3, g70628, g37101, g69998, g30157, g22982, g22425, g28260, g62505, g18121, g43556, g17136,
g75636, g80265, maker-scaffold00256-augustus-gene-0.31, snap_masked-scaffold07979-abinit-gene-0.7, g60472, g59010, g31953, g78089, snap_masked-scaffold22074-abinit-gene-0.4, g32678, g58321, maker-scaffold07010-augustus-gene-0.17, g30618, g25132, g65861, g31131, g42498, g41002, g3810, g13858, g11830

Regulon: maker-scaffold03619-snap-gene-0.23 targets
